Myo-inositol biosynthesis in Magnusiomyces paraingens

Class: Polyol metabolism. Proteins placed by automatic annotation (unreviewed entries).

Sub-pathway: myo-inositol from D-glucose 6-phosphate
Step 1 of 2: inositol-3-phosphate synthase (EC 5.5.1.4). Genes: SAPINGB_P004460 (A0A5E8BUK5)
  D-glucose 6-phosphate = 1D-myo-inositol 3-phosphate [RHEA:10716]
Step 2 of 2: inositol-phosphate phosphatase (EC 3.1.3.25). Genes: SAPINGB_P004908 (A0A5E8C4Z7)
  a myo-inositol phosphate + H2O = myo-inositol + phosphate [RHEA:24056]
